Organism: Lotus japonicus
Source: MapMan bin assignment (PLAZA 5.0)

Genes assigned to this bin (1):
- Lj3g0025244

MapMan bin: Photosynthesis > photophosphorylation > chlororespiration > NADH dehydrogenase-like (NDH) complex > assembly and maintenance > assembly factor (CRR41)
Identifier: 1.1.8.1.6.8
Parent bin: Photosynthesis > photophosphorylation > chlororespiration > NADH dehydrogenase-like (NDH) complex > assembly and maintenance
